# Phytohormone action > signalling peptides > NCRP (non-cysteine-rich-peptide) category > GLV/RGF/CLEL-peptide activity

Organism: Salvia bowleyana
Source: MapMan bin assignment (PLAZA 5.0)

Phytohormone action > signalling peptides > NCRP (non-cysteine-rich-peptide) category > GLV/RGF/CLEL-peptide activity > RGF-precursor polypeptide (7):
- SalBow1G4427
- SalBow1G8253
- SalBow2G1954
- SalBow5G3157
- SalBow5G4820
- SalBow5G5319
- SalBow6G6148

Phytohormone action > signalling peptides > NCRP (non-cysteine-rich-peptide) category > GLV/RGF/CLEL-peptide activity > RGF-peptide receptor (RGFR) (6):
- SalBow4G3012
- SalBow6G0355
- SalBow6G0916
- SalBow6G3657
- SalBow7G2979
- SalBow7G3248

Identifier: 11.10.1.8
Parent bin: Phytohormone action > signalling peptides > NCRP (non-cysteine-rich-peptide) category
Child terms with annotated genes: Phytohormone action > signalling peptides > NCRP (non-cysteine-rich-peptide) category > GLV/RGF/CLEL-peptide activity > RGF-precursor polypeptide (7); Phytohormone action > signalling peptides > NCRP (non-cysteine-rich-peptide) category > GLV/RGF/CLEL-peptide activity > RGF-peptide receptor (RGFR) (6)
